Ubiquinone biosynthesis in Geopseudomonas sagittaria

Class: Cofactor biosynthesis. Proteins placed by automatic annotation (unreviewed entries).

Member: chorismate lyase (EC 4.1.3.40). Genes: ubiC (SAMN05216229_108150, A0A1I5UIW6)
  chorismate = 4-hydroxybenzoate + pyruvate [RHEA:16505]
Member: 4-hydroxybenzoate polyprenyltransferase (EC 2.5.1.39). Genes: ubiA (SAMN05216229_108151, A0A1I5UIY5)
  all-trans-octaprenyl diphosphate + 4-hydroxybenzoate = 4-hydroxy-3-(all-trans-octaprenyl)benzoate + diphosphate [RHEA:27782]
Member: 2-methoxy-6-polyprenyl-1,4-benzoquinol methylase (EC 2.1.1.201); demethylmenaquinone methyltransferase (EC 2.1.1.163). Genes: ubiE (SAMN05216229_105137, A0A1I5SXB0)
  a 2-methoxy-6-(all-trans-polyprenyl)benzene-1,4-diol + S-adenosyl-L-methionine = a 5-methoxy-2-methyl-3-(all-trans-polyprenyl)benzene-1,4-diol + S-adenosyl-L-homocysteine + H(+) [RHEA:28286]
  a 2-demethylmenaquinol + S-adenosyl-L-methionine = a menaquinol + S-adenosyl-L-homocysteine + H(+) [RHEA:42640]
Member: 4-hydroxy-3-polyprenylbenzoate decarboxylase (EC 4.1.1.98). Genes: ubiD (SAMN05216229_10866, A0A1I5UED5)
  a 4-hydroxy-3-(all-trans-polyprenyl)benzoate + H(+) = a 2-(all-trans-polyprenyl)phenol + CO2 [RHEA:41680]
Member: 3-demethylubiquinol 3-O-methyltransferase (EC 2.1.1.64); 2-polyprenyl-6-hydroxyphenol methylase (EC 2.1.1.222). Genes: ubiG (SAMN05216229_10943, A0A1I5UUH9)
  a 3-demethylubiquinol + S-adenosyl-L-methionine = a ubiquinol + S-adenosyl-L-homocysteine + H(+) [RHEA:44380]
  a 3-(all-trans-polyprenyl)benzene-1,2-diol + S-adenosyl-L-methionine = a 2-methoxy-6-(all-trans-polyprenyl)phenol + S-adenosyl-L-homocysteine + H(+) [RHEA:31411]
Member: 3-demethoxyubiquinol 3-hydroxylase (EC 1.14.99.60). Genes: coq7 (SAMN05216229_10811, A0A1I5UCY1)
  a 5-methoxy-2-methyl-3-(all-trans-polyprenyl)benzene-1,4-diol + AH2 + O2 = a 3-demethylubiquinol + A + H2O [RHEA:50908]
Other members. Genes: ubiB (SAMN05216229_105135, A0A1I5SVL2), ubiJ (SAMN05216229_105136, A0A1I5SVQ6), SAMN05216229_10857 (A0A1I5UDS7), SAMN05216229_10856 (A0A1I5UDT1), ubiK (SAMN05216229_108104, A0A1I5UH20)
